Butanoate metabolism in Dyadobacter tibetensis Y620 1
Subsystem of EMBL GEMs Dyadobacter tibetensis Y620 1, a genome-scale metabolic model of Dyadobacter tibetensis Y620 1. It holds 3 reactions and 4 genes.
The model file names no subsystems; reactions are grouped by the subsystem or pathway that their identifiers have in BiGG, VMH, KEGG or MetaCyc, so a group may be only a fragment of its pathway.

1. Acetoin dehydrogenase (ACTD), EC 1.1.1.303
   NAD+ + R Acetoin => H+ + NADH + Diacetyl  (cytosol)
   Genes: WP_025762098.1

2. Acetoin dehydrogenase (ACTDa)
   NADP+ + R Acetoin => H+ + NADPH + Diacetyl  (cytosol)
   Genes: WP_025762098.1

3. HCO3 equilibration reaction (HCO3E), EC 4.2.1.1
   CO2 + H2O <=> H+ + Bicarbonate  (cytosol)
   Genes: WP_025763817.1 or WP_025763818.1 or WP_084299392.1 (can also be spontaneous)

Genes: WP_025762098.1, WP_025763817.1, WP_025763818.1, WP_084299392.1